Biotin biosynthesis in Steroidobacter agaridevorans

Class: Cofactor biosynthesis. Proteins placed by automatic annotation (unreviewed entries).

Sub-pathway: 7,8-diaminononanoate from 8-amino-7-oxononanoate (SAM route)
Step 1 of 1: adenosylmethionine--8-amino-7-oxononanoate transaminase (EC 2.6.1.62). Genes: bioA (GCM10011487_57870, A0A829YKA1)
  (8S)-8-amino-7-oxononanoate + S-adenosyl-L-methionine = S-adenosyl-4-methylsulfanyl-2-oxobutanoate + (7R,8S)-7,8-diammoniononanoate [RHEA:16861]

Sub-pathway: biotin from 7,8-diaminononanoate
Step 1 of 2. Genes: GCM10011487_57890 (A0A829YKR6)
  (7R,8S)-8-amino-7-(carboxyamino)nonanoate + ATP = (4R,5S)-dethiobiotin + ADP + phosphate + H(+) [RHEA:63684]
Step 2 of 2: biotin synthase (EC 2.8.1.6). Genes: bioB (GCM10011487_03920, A0A829Y708)
  (4R,5S)-dethiobiotin + (sulfur carrier)-SH + 2 reduced [2Fe-2S]-[ferredoxin] + 2 S-adenosyl-L-methionine = (sulfur carrier)-H + biotin + 2 5'-deoxyadenosine + 2 L-methionine + 2 oxidized [2Fe-2S]-[ferredoxin] [RHEA:22060]

Not placed at a step:
Member: malonyl-[acyl-carrier protein] O-methyltransferase (EC 2.1.1.197). Genes: bioC (GCM10011487_03910, A0A829Y5V5)
  malonyl-[ACP] + S-adenosyl-L-methionine = malonyl-[ACP] methyl ester + S-adenosyl-L-homocysteine [RHEA:17105]
